Porphyrin metabolism - Oncorhynchus clarkii lewisi (westslope cutthroat trout)
KEGG pathway ocla00860
Organism: Oncorhynchus clarkii lewisi (westslope cutthroat trout) (Eukaryotes > Animals > Fishes > other Teleostei)
The steps and any description are KEGG's general ones. This genome's genes are matched to them by orthology.
Class: Metabolism > Metabolism of cofactors and vitamins

Porphyrins are a group of chemical compounds with the backbone ring structure consisting of four linked pyrrole units. Metal complexes of porphyrins, as well as those of corrinoids with the one-carbon shorter ring structure, play important biological roles. They include iron-containing heme, magnesium-containing chlorophyll, nickel-containing coenzyme F430 and cobalt-containing cobamide (such as vitamin B12 coenzyme) as shown in this map.

Heme biosynthesis, animals and fungi, glycine => heme (module M00868, complete in this genome)
1) Glycine => 5-Aminolevulinate. Succinyl-CoA + Glycine <=> 5-Aminolevulinate + CoA + CO2 (R00830, EC 2.3.1.37). Catalysed by 5-aminolevulinate synthase: 139368786, 139371466, 139413923, alas2 (139416447).
2) 5-Aminolevulinate => Porphobilinogen. 2 5-Aminolevulinate <=> Porphobilinogen + 2 H2O (R00036, EC 4.2.1.24). Catalysed by porphobilinogen synthase: 139388558, alad (139408616).
3) Porphobilinogen => Hydroxymethylbilane. 4 Porphobilinogen + H2O <=> Hydroxymethylbilane + 4 Ammonia (R00084, EC 2.5.1.61). Catalysed by hydroxymethylbilane synthase: hmbsb (139383075), 139386102, hmbsa (139418743).
4) Hydroxymethylbilane => Uroporphyrinogen III. Hydroxymethylbilane <=> Uroporphyrinogen III + H2O (R03165, EC 4.2.1.75). Catalysed by uroporphyrinogen-III synthase: uros (139381960).
5) Uroporphyrinogen III => Coproporphyrinogen III. Uroporphyrinogen III <=> Coproporphyrinogen III + 4 CO2 (R03197, EC 4.1.1.37). Catalysed by uroporphyrinogen decarboxylase: 139377330, urod (139387353).
6) Coproporphyrinogen III => Protoporphyrinogen IX. Coproporphyrinogen III + Oxygen <=> Protoporphyrinogen IX + 2 CO2 + 2 H2O (R03220, EC 1.3.3.3). Catalysed by coproporphyrinogen III oxidase: 139410079, 139420894.
7) Protoporphyrinogen IX => Protoporphyrin. Protoporphyrinogen IX + 3 Oxygen <=> Protoporphyrin + 3 Hydrogen peroxide (R03222, EC 1.3.3.4). Catalysed by protoporphyrinogen/coproporphyrinogen III oxidase: ppox (139390650), 139423454.
8) Protoporphyrin => Heme. Protoporphyrin + Fe2+ <=> Heme + 2 H+ (R00310, EC 4.98.1.1). Catalysed by protoporphyrin/coproporphyrin ferrochelatase: 139399464, fech (139408268).

Heme biosynthesis, bacteria, glutamyl-tRNA => coproporphyrin III => heme (module M00926, partly present)
1) L-Glutamyl-tRNA(Glu) => (S)-4-Amino-5-oxopentanoate. Reaction R04109. No gene is listed for this step.
2) (S)-4-Amino-5-oxopentanoate => 5-Aminolevulinate. Reaction R02272. No gene is listed for this step.
3) 5-Aminolevulinate => Porphobilinogen. Reaction R00036 (139388558, alad), as in step 2 of module M00868.
4) Porphobilinogen => Hydroxymethylbilane. Reaction R00084 (hmbsb, 139386102, hmbsa), as in step 3 of module M00868.
5) Hydroxymethylbilane => Uroporphyrinogen III. Reaction R03165 (uros), as in step 4 of module M00868.
6) Uroporphyrinogen III => Coproporphyrinogen III. Reaction R03197 (139377330, urod), as in step 5 of module M00868.
7) Coproporphyrinogen III => Coproporphyrin III. Coproporphyrinogen III + 3 Oxygen <=> Coproporphyrin III + 3 Hydrogen peroxide (R04178, EC 1.3.3.15). Catalysed by protoporphyrinogen/coproporphyrinogen III oxidase: ppox, 139423454.
8) Coproporphyrin III => Fe-coproporphyrin III. Fe-coproporphyrin III + 2 H+ <=> Coproporphyrin III + Fe2+ (R11329, EC 4.99.1.9). Catalysed by protoporphyrin/coproporphyrin ferrochelatase: 139399464, fech.
9) Fe-coproporphyrin III => Heme. Reaction R11522. No gene is listed for this step.

Further reactions
  L-Glutamate => L-Glutamyl-tRNA(Glu). tRNA(Glu) + L-Glutamate + ATP <=> L-Glutamyl-tRNA(Glu) + Diphosphate + AMP (R05578, EC 6.1.1.17). Catalysed by glutamyl-tRNA synthetase: ears2 (139370012); bifunctional glutamyl/prolyl-tRNA synthetase: 139383347, 139384451.
  Cob(II)yrinate a,c diamide => Adenosyl cobyrinate a,c diamide. 2 ATP + 2 Cob(II)yrinate a,c diamide + [Reduced NADPH---hemoprotein reductase] <=> 2 Triphosphate + 2 Adenosyl cobyrinate a,c diamide + [Oxidized NADPH---hemoprotein reductase] (R12184, EC 2.5.1.17). Catalysed by cob(I)alamin adenosyltransferase: 139389323.
  Cob(I)yrinate a,c diamide => Adenosyl cobyrinate a,c diamide. Cob(I)yrinate a,c diamide + ATP <=> Adenosyl cobyrinate a,c diamide + Triphosphate (R05220, EC 2.5.1.17). Catalysed by cob(I)alamin adenosyltransferase: 139389323.
  Uroporphyrinogen I => Coproporphyrinogen I. Uroporphyrinogen I <=> Coproporphyrinogen I + 4 CO2 (R04972, EC 4.1.1.37). Catalysed by uroporphyrinogen decarboxylase: 139377330, urod.
  Heme <=> Biliverdin + Fe2+. Heme + 3 [Reduced NADPH---hemoprotein reductase] + 3 Oxygen <=> Biliverdin + CO + Fe2+ + 3 [Oxidized NADPH---hemoprotein reductase] + 3 H2O (R00311, EC 1.14.14.18). Catalysed by heme oxygenase 1: 139364918, 139401983, 139401997, 139402013, 139424447; heme oxygenase 2: hmox2b (139365140), 139396907, 139401873.
  Fe2+ => Fe3+. Oxygen + 4 Fe2+ + 4 H+ <=> 4 Fe3+ + 2 H2O (R00078, EC 1.16.3.1). Catalysed by ferritin heavy chain: 139368192, 139376626, 139384692, 139400944, 139400945, 139409854, 139411548, 139420931, 139420932, 139420933, 139420934, 139420935, 139420936, 139420937, 139420938, 139420939, 139420940, 139420941, 139420942, 139422111, 139422112, 139422113, 139422114, 139422115, 139422116, 139422118, 139422502; ceruloplasmin: cp (139409545); hephaestin: 139388473, 139399393; frataxin: fxn (139389814).
  Biliverdin => Bilirubin. Bilirubin + NAD+ <=> Biliverdin + NADH + H+ (R02391, EC 1.3.1.24). Catalysed by biliverdin reductase: 139376111, blvra (139386691); biliverdin reductase / flavin reductase: 139382399, 139385633.
  Bilirubin => Bilirubin beta-diglucuronide. 2 UDP-glucuronate + Bilirubin <=> 2 UDP + Bilirubin beta-diglucuronide (R02389, EC 2.4.1.17). Catalysed by glucuronosyltransferase: 139366773, 139368232, 139375766, 139376185, 139376193, 139379030, 139380091, 139380275, 139380567, 139384376, ugt5g2 (139387981), 139411415, ugt5g1 (139416046), 139417912, 139417913, 139422437, 139422657, 139423008.
  Bilirubin beta-diglucuronide => D-Urobilinogen. Bilirubin beta-diglucuronide + 2 H2O + 3 Reduced acceptor <=> D-Urobilinogen + 2 D-Glucuronate + 3 Acceptor (R04979, EC 3.2.1.31). Catalysed by beta-glucuronidase: gusb (139417951), 139420875.
  Biliverdin => Bilirubin. Bilirubin + NADP+ <=> Biliverdin + NADPH + H+ (R02393, EC 1.3.1.24). Catalysed by biliverdin reductase: 139376111, blvra; biliverdin reductase / flavin reductase: 139382399, 139385633.
  Heme => Cytochrome c. Cytochrome c <=> Apocytochrome c + Heme (R02480, EC 4.4.1.17). Catalysed by cytochrome c heme-lyase: 139375986, hccsb (139420373).
  Heme => Heme O. Heme + H2O + trans,trans-Farnesyl diphosphate <=> Heme O + Diphosphate (R07411, EC 2.5.1.141). Catalysed by heme o synthase: cox10 (139376785).
  Heme O => Heme A. Heme O + H2O + 2 Acceptor <=> Heme A + 2 Reduced acceptor (R07412, EC 1.17.99.9). Catalysed by heme a synthase: cox15 (139382032).
  Cob(I)alamin => Cobamide coenzyme. ATP + Cob(I)alamin <=> Triphosphate + Cobamide coenzyme (R01492, EC 2.5.1.17). Catalysed by cob(I)alamin adenosyltransferase: 139389323.
  Cobinamide => Adenosyl cobinamide. ATP + Cobinamide <=> Triphosphate + Adenosyl cobinamide (R07268, EC 2.5.1.17). Catalysed by cob(I)alamin adenosyltransferase: 139389323.

Compounds on the reference map, across all species
L-Glutamate; Heme; Glycine; L-Threonine; Cobamide coenzyme; 5-Aminolevulinate; Bilirubin; Biliverdin; Cytochrome c; Cob(II)alamin; Siroheme; Cob(I)alamin; Porphobilinogen; Aquacob(III)alamin; Hydroxymethylbilane; Uroporphyrinogen III; Protoporphyrinogen IX; Hemoglobin; Chlorophyllide; Protoporphyrin; Precorrin 2; Uroporphyrin III; 4,5-Dioxopentanoate; Cyanocobalamin; Protochlorophyllide; L-Glutamyl-tRNA(Glu); Transferrin[Fe(II)]2; Dimethylbenzimidazole; Transferrin[Fe(III)]2; (R)-1-Aminopropan-2-ol; Coproporphyrinogen III; Aminoimidazole ribotide; Magnesium protoporphyrin; (S)-4-Amino-5-oxopentanoate; D-1-Aminopropan-2-ol O-phosphate; Magnesium protoporphyrin monomethyl ester; N1-(5-Phospho-alpha-D-ribosyl)-5,6-dimethylbenzimidazole; Chlorophyll a; Chlorophyll b; Uroporphyrinogen I; Uroporphyrin I; Coproporphyrinogen I; Coproporphyrin I; Coproporphyrin III; Precorrin 3A; Cobyrinate; Cobinamide; alpha-Ribazole; Coenzyme F430; Sirohydrochlorin; Apoferritin; Apotransferrin; Oxyhemoglobin; Myoglobin; Cytochrome a; Catalase; Peroxidase; (3Z)-Phycocyanobilin; Bilirubin beta-diglucuronide; L-Urobilinogen; I-Urobilinogen; D-Urobilinogen; L-Urobilin; Urobilin; D-Urobilin; Pheophytin a; Bacteriopheophytin; (3Z)-Phycoerythrobilin; (3Z)-Phytochromobilin; Precorrin 6Y; Precorrin 6X; Hydrogenobyrinate; Precorrin 3B; Precorrin 4; Precorrin 8X; Precorrin 5; Hydrogenobyrinate a,c diamide; Cob(II)yrinate a,c diamide; Cob(I)yrinate a,c diamide; Adenosyl cobyrinate a,c diamide; Adenosyl cobyrinate hexaamide; Adenosyl cobinamide; Adenosyl cobinamide phosphate; Adenosine-GDP-cobinamide; Bacteriochlorophyll a; Bacteriochlorophyll b; Cobalt-sirohydrochlorin; Cobalt-precorrin 4; Cobalt-precorrin 6; Cobalt-dihydro-precorrin 6; Cobalt-precorrin 8; 15,16-Dihydrobiliverdin; 13(1)-Hydroxy-magnesium-protoporphyrin IX 13-monomethyl ester; 13(1)-Oxo-magnesium-protoporphyrin IX 13-monomethyl ester; Divinylprotochlorophyllide; Divinyl chlorophyllide a; Divinylchlorophyll a; Zn-Bacteriochlorophyll a; L-Threonine O-3-phosphate; Fe2+; Fe3+; Heme A; Heme O; Cobalt-precorrin 5A; Cobalt-precorrin 5B; Cobalt-precorrin 7; 7(1)-Hydroxychlorophyllide a; Chlorophyllide b; Cobalt-factor III; Pheophorbide a; Red chlorophyll catabolite; Pyropheophorbide a; Primary fluorescent chlorophyll catabolite; 7(1)-Hydroxychlorophyll a; 3-Vinylbacteriochlorophyllide a; 3-Hydroxyethylbacteriochlorophyllide a; 3-Hydroxyethylchlorophyllide a; Bacteriochlorophyllide a; Bacteriochlorophyllide b; 8-Ethyl-12-methyl-3-vinylbacteriochlorophyllide d; Bacteriochlorophyllide d; Bacteriochlorophyllide c; Bacteriochlorophyll d; Bacteriochlorophyll c; Ferritin; 5-Oxo-delta-bilirubin; Geranylgeranyl bacteriochlorophyllide a; Fe-coproporphyrin III; 8,12-Diethyl-3-vinylbacteriochlorophyllide d; 12-Ethyl-8-propyl-3-vinylbacteriochlorophyllide d; 12-Ethyl-8-isobutyl-3-vinylbacteriochlorophyllide d; 8-Ethyl-12-methylbacteriochlorophyllide d; 8,12-Diethylbacteriochlorophyllide d; 12-Ethyl-8-propylbacteriochlorophyllide d; 12-Ethyl-8-isobutylbacteriochlorophyllide d; Geranylgeranyl bacteriochlorophyllide b; Nickel-sirohydrochlorin; Nickel-sirohydrochlorin a,c-diamide; 15,17(3)-Seco-F430-17(3)-acid; Bacteriochlorophyllide e; Biliverdin-IX-delta; Biliverdin-IX-beta; 5-Hydroxybenzimidazole; 12,18-Didecarboxysiroheme; Dihydro-heme d1; Heme d1; 5-Methoxybenzimidazole; 5-Methoxy-6-methylbenzimidazole

Modules complete in this genome
  Heme biosynthesis, animals and fungi, glycine => heme (M00868)

Related pathways
  Purine metabolism; Alanine, aspartate and glutamate metabolism; Glycine, serine and threonine metabolism; Riboflavin metabolism
